Path2Models BMID000000142260: Lysine biosynthesis
Organism: Candidatus Nitrosopumilus koreensis AR1
9 reactions and 9 genes.
The model assigns no subsystems; reactions are grouped by the KEGG pathway of their KEGG reaction, so a group may be only a fragment of its pathway. Arrows are two-way because the pipeline did not curate directions.

- ATP + L-aspartate(1-) <=> 4-phosphonato-L-aspartic acid(2-) + ADP in the intracellular. ATP:L-aspartate 4-phosphotransferase (EC 2.7.2.4), encoded by NKOR_RS00770 [NKOR_00770] or NKOR_RS09265 [NKOR_09320]. KEGG R00480.
- H(+) + 4-phosphonato-L-aspartic acid(2-) + NADPH <=> L-aspartate 4-semialdehyde + NADP(+) + phosphate in the intracellular. L-Aspartate-4-semialdehyde:NADP+ oxidoreductase (phosphorylating) (EC 1.2.1.11), encoded by asd [NKOR_08625]. KEGG R02291.
- H(+) + NADH(2-) + L-aspartate 4-semialdehyde <=> L-homoserine zwitterion + NAD(+) in the intracellular. L-Homoserine:NAD+ oxidoreductase (EC 1.1.1.3), encoded by NKOR_RS03570 [NKOR_03585]. KEGG R01773.
- H(+) + L-aspartate 4-semialdehyde + NADPH <=> L-homoserine zwitterion + NADP(+) in the intracellular. L-homoserine:NADP+ oxidoreductase (EC 1.1.1.3), encoded by NKOR_RS03570 [NKOR_03585]. KEGG R01775.
- H(+) + LysW-gamma-L-alpha-aminoadipyl 6-phosphate + NADPH <=> 2 H(+) + LysW-gamma-L-alpha-aminoadipate 6-semialdehyde + NADP(+) + phosphate in the intracellular. LysW-gamma-L-alpha-aminoadipate 6-semialdehyde:NADP+ 6-oxidoreductase (phosphorylating) (EC 1.2.1.-), encoded by argC [NKOR_07275]. KEGG R09777.
- H(+) + LysW-gamma-L-lysine + H2O <=> alpha-Aminoadipate carrier protein LysW + L-lysinium(1+) in the intracellular. LysW-gamma-L-lysine carboxypeptidase, encoded by NKOR_RS07260 [NKOR_07315]. KEGG R09779.
- alpha-Aminoadipate carrier protein LysW + L-2-aminoadipate + ATP <=> LysW-gamma-L-alpha-aminoadipate + ADP + phosphate in the intracellular. LysW:L-2-aminoadipate ligase (ADP-forming) (EC 6.3.2.-), encoded by lysX [NKOR_07270] or lysX [NKOR_07310]. KEGG R09775.
- H(+) + LysW-gamma-L-alpha-aminoadipate + ATP <=> LysW-gamma-L-alpha-aminoadipyl 6-phosphate + ADP in the intracellular. ATP:LysW-gamma-L-alpha-aminoadipate 6-phosphotransferase (EC 2.7.2.-), encoded by NKOR_RS07230 [NKOR_07280]. KEGG R09776.
- H2O + but-1-ene-1,2,4-tricarboxylate <=> (2R)-homocitrate in the intracellular. 2-Hydroxybutane-1,2,4-tricarboxylate hydro-lyase (EC 4.2.1.114, 4.2.1.36, 4.2.1.79), encoded by NKOR_RS07980 [NKOR_08045]. KEGG R03444.

Genes: NKOR_RS00770, NKOR_RS09265, asd, NKOR_RS03570, NKOR_RS07260, argC, NKOR_RS07230, lysX, NKOR_RS07980